1,4-dihydroxy-2-naphthoate biosynthesis in Saccharopolyspora aridisoli

Class: Quinol/quinone metabolism. Proteins placed by automatic annotation (unreviewed entries).

Sub-pathway: 1,4-dihydroxy-2-naphthoate from chorismate
Step 2 of 7: 2-succinyl-5-enolpyruvyl-6-hydroxy-3-cyclohexene-1-carboxylic-acid synthase (EC 2.2.1.9). Genes: menD (E1161_08860, A0A4R4UQ18)
  isochorismate + 2-oxoglutarate + H(+) = 5-enolpyruvoyl-6-hydroxy-2-succinyl-cyclohex-3-ene-1-carboxylate + CO2 [RHEA:25593]
Step 4 of 7: o-succinylbenzoate synthase (EC 4.2.1.113). Genes: menC (E1161_13490, A0A4R4UZV6)
  (1R,6R)-6-hydroxy-2-succinyl-cyclohexa-2,4-diene-1-carboxylate = 2-succinylbenzoate + H2O [RHEA:10196]
Step 6 of 7: 1,4-dihydroxy-2-naphthoyl-CoA synthase (EC 4.1.3.36). Genes: menB (E1161_08855, A0A4R4UQD3)
  2-succinylbenzoyl-CoA + H(+) = 1,4-dihydroxy-2-naphthoyl-CoA + H2O [RHEA:26562]
